Molybdopterin biosynthesis in Chelonia mydas

Class: Cofactor biosynthesis. Proteins placed by automatic annotation (unreviewed entries).

Member: molybdopterin molybdotransferase (EC 2.10.1.1); molybdopterin adenylyltransferase (EC 2.7.7.75). Genes: UY3_01780 (M7C8N2)
  adenylyl-molybdopterin + molybdate = Mo-molybdopterin + AMP + H(+) [RHEA:35047]
  molybdopterin + ATP + H(+) = adenylyl-molybdopterin + diphosphate [RHEA:31331]
Member: cyclic pyranopterin monophosphate synthase (EC 4.6.1.17). Genes: UY3_18430 (M7AP14)
  (8S)-3',8-cyclo-7,8-dihydroguanosine 5'-triphosphate = cyclic pyranopterin phosphate + diphosphate [RHEA:49580]
Other members. Genes: UY3_01781 (M7BUT9)
